One subsystem of EMBL GEMs Chlorobaculum limnaeum DSM 1677, a genome-scale metabolic model of Chlorobaculum limnaeum DSM 1677: 6 reactions and 4 genes.
The model file names no subsystems; reactions are grouped by the subsystem or pathway that their identifiers have in BiGG, VMH, KEGG or MetaCyc, so a group may be only a fragment of its pathway.

1. Lysine oxygenase, EC 1.13.12.2
   L-Lysine + O2 => CO2 + H+ + H2O + 5-Aminopentanamide  (cytosol)

2. APENTAMAH, EC 3.5.1.30
   H2O + 5-Aminopentanamide => 5-Aminopentanoate + Ammonia  (cytosol)
   Genes: WP_069808627.1

3. 5-aminopentanoate:2-oxoglutarate aminotransferase, EC 2.6.1.48
   2-Oxoglutarate + 5-Aminopentanoate <=> L-Glutamate + 5-Oxopentanoate  (cytosol)

4. Glutarate-semialdehyde:NAD+ oxidoreductase, EC 1.2.1.20
   H2O + Nicotinamide adenine dinucleotide + 5-Oxopentanoate => 2 H+ + Nicotinamide adenine dinucleotide - reduced + Glutarate  (cytosol)
   Genes: WP_069808893.1 or WP_069810234.1

5. Glutaryl-CoA synthetase, EC 6.2.1.6
   ATP + Coenzyme A + Glutarate => ADP + Phosphate + Glutaryl-CoA  (cytosol)
   Genes: WP_069808619.1

6. Glutaryl-CoA dehydrogenase (citosol), EC 1.3.99.7
   Flavin adenine dinucleotide oxidized + H+ + Glutaryl-CoA => Crotonoyl-CoA + CO2 + Flavin adenine dinucleotide reduced  (cytosol)

Genes: WP_069808627.1, WP_069808619.1, WP_069808893.1, WP_069810234.1

Subsystem: Lysine metabolism